# Coenzyme metabolism > NAD/NADP biosynthesis > de-novo pathway > quinolinate phosphoribosyl transferase

Organism: Oryza sativa ssp. japonica
Source: MapMan bin assignment (PLAZA 5.0)

Genes assigned to this bin (1):
- LOC4347802 (nicotinate-nucleotide pyrophosphorylase [carboxylating], chloroplastic-like)

Identifier: 7.9.1.3
Parent bin: Coenzyme metabolism > NAD/NADP biosynthesis > de-novo pathway
